# Lipoic acid metabolism - Streptomyces thermocarboxydus K155
KEGG pathway sthc00785
Organism: Streptomyces thermocarboxydus K155
Projected from a reference pathway through KEGG orthologs, so not all of it need apply to this organism.
Only part of this genome's gene assignments is listed here.
Class: Metabolism > Metabolism of cofactors and vitamins

Glycine cleavage system (module M00621, partly present):
1. Glycine + Lipoylprotein => [Protein]-S8-aminomethyldihydrolipoyllysine + CO2. Reaction R03425.
2. [Protein]-S8-aminomethyldihydrolipoyllysine + Tetrahydrofolate <=> Dihydrolipoylprotein + 5,10-Methylenetetrahydrofolate + Ammonia (R04125, EC 2.1.2.10). Catalysed by glycine cleavage system T protein (aminomethyltransferase): gcvT (AY578_23110).
3. Dihydrolipoylprotein <=> Lipoylprotein. Dihydrolipoylprotein + NAD+ <=> Lipoylprotein + NADH + H+ (R03815, EC 1.8.1.4). Catalysed by dihydrolipoyl dehydrogenase: lpdA (AY578_08900).
4. From the substrate of step 2: Glycine + Tetrahydrofolate => Ammonia + 5,10-Methylenetetrahydrofolate. Glycine + Tetrahydrofolate + NAD+ <=> 5,10-Methylenetetrahydrofolate + Ammonia + CO2 + NADH + H+ (R01221, EC 1.4.1.27). Catalysed by dihydrolipoyl dehydrogenase: lpdA; glycine cleavage system T protein (aminomethyltransferase): gcvT.

Further reactions:
  Pyruvate + Thiamin diphosphate => 2-(alpha-Hydroxyethyl)thiamine diphosphate. Pyruvate + Thiamin diphosphate <=> 2-(alpha-Hydroxyethyl)thiamine diphosphate + CO2 (R00014, EC 1.2.4.1). Catalysed by pyruvate dehydrogenase E1 component: aceE (AY578_08915), aceE (AY578_09810).
  2-(alpha-Hydroxyethyl)thiamine diphosphate + Enzyme N6-(lipoyl)lysine <=> [Dihydrolipoyllysine-residue acetyltransferase] S-acetyldihydrolipoyllysine + Thiamin diphosphate (R03270, EC 1.2.4.1). Catalysed by pyruvate dehydrogenase E1 component: aceE.
  Enzyme N6-(dihydrolipoyl)lysine <=> Enzyme N6-(lipoyl)lysine. Enzyme N6-(dihydrolipoyl)lysine + NAD+ <=> Enzyme N6-(lipoyl)lysine + NADH + H+ (R07618, EC 1.8.1.4). Catalysed by dihydrolipoyl dehydrogenase: lpdA.
  Links Thiamin diphosphate + 3-Methyl-2-oxobutanoic acid and 2-Methyl-1-hydroxypropyl-ThPP. 3-Methyl-2-oxobutanoic acid + Thiamin diphosphate <=> 2-Methyl-1-hydroxypropyl-ThPP + CO2 (R07599, EC 1.2.4.4). Catalysed by 2-oxoisovalerate dehydrogenase E1 component subunit alpha: pdhA (AY578_16510), pdhA (AY578_16575).
  Links 2-Methyl-1-hydroxypropyl-ThPP + Enzyme N6-(lipoyl)lysine and Thiamin diphosphate + [Dihydrolipoyllysine-residue (2-methylpropanoyl)transferase] S-(2-methylpropanoyl)dihydrolipoyllysine. 2-Methyl-1-hydroxypropyl-ThPP + Enzyme N6-(lipoyl)lysine <=> [Dihydrolipoyllysine-residue (2-methylpropanoyl)transferase] S-(2-methylpropanoyl)dihydrolipoyllysine + Thiamin diphosphate (R07600, EC 1.2.4.4). Catalysed by 2-oxoisovalerate dehydrogenase E1 component subunit alpha: pdhA.
  Links Thiamin diphosphate + 4-Methyl-2-oxopentanoate and 3-Methyl-1-hydroxybutyl-ThPP. 4-Methyl-2-oxopentanoate + Thiamin diphosphate <=> 3-Methyl-1-hydroxybutyl-ThPP + CO2 (R07601, EC 1.2.4.4). Catalysed by 2-oxoisovalerate dehydrogenase E1 component subunit alpha: pdhA.
  Links 3-Methyl-1-hydroxybutyl-ThPP + Enzyme N6-(lipoyl)lysine and Thiamin diphosphate + [Dihydrolipoyllysine-residue (2-methylpropanoyl)transferase] S-(3-methylbutanoyl)dihydrolipoyllysine. 3-Methyl-1-hydroxybutyl-ThPP + Enzyme N6-(lipoyl)lysine <=> [Dihydrolipoyllysine-residue (2-methylpropanoyl)transferase] S-(3-methylbutanoyl)dihydrolipoyllysine + Thiamin diphosphate (R07602, EC 1.2.4.4). Catalysed by 2-oxoisovalerate dehydrogenase E1 component subunit alpha: pdhA.
  Links Thiamin diphosphate + (S)-3-Methyl-2-oxopentanoic acid and 2-Methyl-1-hydroxybutyl-ThPP. (S)-3-Methyl-2-oxopentanoic acid + Thiamin diphosphate <=> 2-Methyl-1-hydroxybutyl-ThPP + CO2 (R07603, EC 1.2.4.4). Catalysed by 2-oxoisovalerate dehydrogenase E1 component subunit alpha: pdhA.
  Links 2-Methyl-1-hydroxybutyl-ThPP + Enzyme N6-(lipoyl)lysine and Thiamin diphosphate + [Dihydrolipoyllysine-residue (2-methylpropanoyl)transferase] S-(2-methylbutanoyl)dihydrolipoyllysine. 2-Methyl-1-hydroxybutyl-ThPP + Enzyme N6-(lipoyl)lysine <=> [Dihydrolipoyllysine-residue (2-methylpropanoyl)transferase] S-(2-methylbutanoyl)dihydrolipoyllysine + Thiamin diphosphate (R07604, EC 1.2.4.4). Catalysed by 2-oxoisovalerate dehydrogenase E1 component subunit alpha: pdhA.
